L-lysine biosynthesis via AAA pathway in Haloarcula pellucida

Class: Amino-acid biosynthesis. Proteins placed by automatic annotation (unreviewed entries).

Sub-pathway: L-lysine from L-alpha-aminoadipate (Thermus route)
Step 2 of 5: [amino-group carrier protein]-L-2-aminoadipate 6-kinase (EC 2.7.2.17); [amino-group carrier protein]-L-glutamate 6-kinase (EC 2.7.2.19). Genes: lysZ (GCM10009030_37690, A0A830GRT4)
  [amino-group carrier protein]-C-terminal-N-(1,4-dicarboxybutan-1-yl)-L-glutamine + ATP = [amino-group carrier protein]-C-terminal-N-(1-carboxy-5-phosphooxy-5-oxopentan-1-yl)-L-glutamine + ADP [RHEA:41944]
  [amino-group carrier protein]-C-terminal-gamma-(L-glutamyl)-L-glutamate + ATP = [amino-group carrier protein]-C-terminal-gamma-(5-phospho-L-glutamyl)-L-glutamate + ADP [RHEA:52632]
Step 3 of 5: [amino-group carrier protein]-6-phospho-L-2-aminoadipate reductase (EC 1.2.1.103); [amino-group carrier protein]-5-phospho-L-glutamate reductase (EC 1.2.1.106). Genes: argC (GCM10009030_37700, A0A830GSH9)
  [amino-group carrier protein]-C-terminal-N-(1-carboxy-5-oxopentan-1-yl)-L-glutamine + phosphate + NADP(+) = [amino-group carrier protein]-C-terminal-N-(1-carboxy-5-phosphooxy-5-oxopentan-1-yl)-L-glutamine + NADPH + H(+) [RHEA:41948]
  [amino-group carrier protein]-C-terminal-gamma-(L-glutamyl-5-semialdehyde)-L-glutamate + phosphate + NADP(+) = [amino-group carrier protein]-C-terminal-gamma-(5-phospho-L-glutamyl)-L-glutamate + NADPH + H(+) [RHEA:52668]
Step 4 of 5: [amino group carrier protein]-gamma-(L-lysyl)-L-glutamate aminotransferase (EC 2.6.1.118); [amino-group carrier protein]-gamma-(L-ornithyl)-L-glutamate aminotransferase (EC 2.6.1.124). Genes: argD (GCM10009030_37680, A0A830GUE9)
  [amino-group carrier protein]-C-terminal-gamma-(L-lysyl)-L-glutamate + 2-oxoglutarate = [amino-group carrier protein]-C-terminal-N-(1-carboxy-5-oxopentan-1-yl)-L-glutamine + L-glutamate [RHEA:41952]
  [amino-group carrier protein]-C-terminal-gamma-(L-ornithyl)-L-glutamate + 2-oxoglutarate = [amino-group carrier protein]-C-terminal-gamma-(L-glutamyl-5-semialdehyde)-L-glutamate + L-glutamate [RHEA:52672]
Step 5 of 5: [amino group carrier protein]-lysine hydrolase (EC 3.5.1.130); [amino group carrier protein]-ornithine hydrolase (EC 3.5.1.132). Genes: lysK (GCM10009030_37670, A0A830GPV8)
  [amino-group carrier protein]-C-terminal-gamma-(L-lysyl)-L-glutamate + H2O = [amino-group carrier protein]-C-terminal-L-glutamate + L-lysine [RHEA:48684]
  [amino-group carrier protein]-C-terminal-gamma-(L-ornithyl)-L-glutamate + H2O = [amino-group carrier protein]-C-terminal-L-glutamate + L-ornithine [RHEA:52676]
